One subsystem of EMBL GEMs Arabia massiliensis Marseille P3078, a genome-scale metabolic model of Arabia massiliensis Marseille P3078: 5 reactions and 5 genes.
The model file names no subsystems; reactions are grouped by the subsystem or pathway that their identifiers have in BiGG, VMH, KEGG or MetaCyc, so a group may be only a fragment of its pathway.

- 2 Fe3+ [extracellular space] + Ubiquinol [cytosol] → 2 Fe2+ [extracellular space] + 2 H+ [extracellular space] + Ubiquinone [cytosol]. Quinon:iron(III) oxidoreductase, no gene assigned.
- 3 H+ + NADH + Ferredoxin (reduced form 4:2) → 2 H2 + NAD+ + Ferredoxin (oxidized form 4:2) in the cytosol. Ferredoxin NADH linked hydrogenase, no gene assigned.
- FADH2 + 2 NAD+ + Ferredoxin (reduced form 4:2) ⇌ FAD + 2 NADH + Ferredoxin (oxidized form 4:2) in the cytosol. NAD:FAD oxidoreductase, encoded by WP_080797148.1 and WP_080797157.1.
- 2 H+ [cytosol] + H2 [cytosol] + Menaquinone 8 [cytosol] → Menaquinol 8 [cytosol] + 2 H+ [extracellular space]. Hydrogenase (menaquinone8: 2 protons), encoded by WP_080798105.1 and WP_080798111.1.
- FADH2 + Ubiquinone → FAD + Ubiquinol in the cytosol. Succinate dehydrogenase cytochrome b, encoded by WP_080801992.1.

Genes: WP_080798105.1, WP_080798111.1, WP_080797148.1, WP_080797157.1, WP_080801992.1

Subsystem: Energy Metabolism